A KEGG organism pathway
Organism: Ruminiclostridium herbifermentans (Prokaryotes > Bacteria > Clostridia > Ruminiclostridium)
The steps and any description are KEGG's general ones. This genome's genes are matched to them by orthology.

## Genes
- EHE19_002325: N-acetylmuramoyl-L-alanine amidase [K01448; EC 3.5.1.28]
- EHE19_002885: N-acetylmuramoyl-L-alanine amidase [K01448; EC 3.5.1.28]
- EHE19_003160: N-acetylmuramoyl-L-alanine amidase [K01448; EC 3.5.1.28]
- EHE19_007630: N-acetylmuramoyl-L-alanine amidase [K01448; EC 3.5.1.28]
- EHE19_006035: L,D-transpeptidase family protein [K19236]
- EHE19_002720: trypsin-like peptidase domain-containing protein [K04771; EC 3.4.21.107]
- EHE19_011205: trypsin-like peptidase domain-containing protein [K04771; EC 3.4.21.107]

This pathway is Cationic antimicrobial peptide (CAMP) resistance - Ruminiclostridium herbifermentans.
KEGG pathway rher01503
Class: Human Diseases > Drug resistance: antimicrobial
